L-tryptophan biosynthesis in Anaerobacillus alkalilacustris

Class: Amino-acid biosynthesis. Proteins placed by automatic annotation (unreviewed entries).

Sub-pathway: L-tryptophan from chorismate
Step 1 of 5: anthranilate synthase (EC 4.1.3.27). Genes: trpE (BKP37_07470, A0A1S2LQL8)
  chorismate + L-glutamine = anthranilate + pyruvate + L-glutamate + H(+) [RHEA:21732]
Step 2 of 5: anthranilate phosphoribosyltransferase (EC 2.4.2.18). Genes: trpD (BKP37_07465, A0A1S2LQM0)
  N-(5-phospho-beta-D-ribosyl)anthranilate + diphosphate = 5-phospho-alpha-D-ribose 1-diphosphate + anthranilate [RHEA:11768]
Step 3 of 5: phosphoribosylanthranilate isomerase (EC 5.3.1.24). Genes: trpF (BKP37_07455, A0A1S2LQZ0)
  N-(5-phospho-beta-D-ribosyl)anthranilate = 1-(2-carboxyphenylamino)-1-deoxy-D-ribulose 5-phosphate [RHEA:21540]
Step 4 of 5: indole-3-glycerol-phosphate synthase (EC 4.1.1.48). Genes: trpC (BKP37_07460, A0A1S2LT03)
  1-(2-carboxyphenylamino)-1-deoxy-D-ribulose 5-phosphate + H(+) = (1S,2R)-1-C-(indol-3-yl)glycerol 3-phosphate + CO2 + H2O [RHEA:23476]
Step 5 of 5: tryptophan synthase (EC 4.2.1.20). Genes: trpB (BKP37_17585, A0A1S2LE15), trpA (BKP37_07445, A0A1S2LR52), trpB (BKP37_07450, A0A1S2LTW4)
  (1S,2R)-1-C-(indol-3-yl)glycerol 3-phosphate + L-serine = D-glyceraldehyde 3-phosphate + L-tryptophan + H2O [RHEA:10532]
